Organism: Oryza sativa ssp. indica
Source: MapMan bin assignment (PLAZA 5.0)

D-galactokinase (1):
OsR498G0307320100.01

MapMan bin: Carbohydrate metabolism > galactose metabolism
Identifier: 3.7
Parent bin: Carbohydrate metabolism
Child terms with annotated genes: Carbohydrate metabolism > galactose metabolism > D-galactokinase (1)
